# Solute transport > carrier-mediated transport > MFS superfamily > SP family > hexose transporter (VGT)

Organism: Lactuca sativa
Source: MapMan bin assignment (PLAZA 5.0)

Genes assigned to this bin (2):
- Lsat_1_v5_gn_6_10740
- Lsat_1_v5_gn_5_169541

Identifier: 24.2.2.1.2
Parent bin: Solute transport > carrier-mediated transport > MFS superfamily > SP family
